Purine biosynthesis in Thermodesulfatator indicus DSM 15286

Genome GCF_000217795.1 (Thermodesulfobacteriota); 16 of 20 orthologous groups present.

- PurF, Glutamine phosphoribosylpyrophosphate amidotransferase (COG0034; EC 2.4.2.14): THEIN_RS05280 (WP_013907651.1, 457 aa)
- PurD, Phosphoribosylamine-glycine ligase (COG0151; EC 6.3.4.13): THEIN_RS06185 (WP_013907824.1, 574 aa)
- PurN, Folate-dependent phosphoribosylglycinamide formyltransferase (COG0299; EC 2.1.2.2): THEIN_RS04215 (WP_013907453.1, 273 aa)
- PurL1, Phosphoribosylformylglycinamidine (FGAM) synthase, synthetase domain (COG0046; EC 6.3.5.3): THEIN_RS04550 (WP_013907517.1, 1017 aa)
- PurL2, Phosphoribosylformylglycinamidine (FGAM) synthase, glutamine amidotransferase domain (COG0047; EC 6.3.5.3): THEIN_RS10465 (WP_013908639.1, 273 aa)
- PurS, Phosphoribosylformylglycinamidine (FGAM) synthase, PurS subunit (COG1828; EC 6.3.5.3): THEIN_RS04550 (WP_013907517.1, 1017 aa)
- PurM, Phosphoribosylaminoimidazole (AIR) synthetase (COG0150; EC 6.3.3.1): THEIN_RS04650 (WP_245523086.1, 353 aa)
- PurK, Phosphoribosylaminoimidazole carboxylase (NCAIR synthetase) (COG0026; EC 6.3.4.18): THEIN_RS02360 (WP_013907098.1, 382 aa)
- PurE, Phosphoribosylcarboxyaminoimidazole (NCAIR) mutase (COG0041; EC 5.4.99.18): THEIN_RS02365 (WP_013907099.1, 176 aa), THEIN_RS06185 (WP_013907824.1, 574 aa)
- PurC, Phosphoribosylaminoimidazole-succinocarboxamide (SAICAR) synthase (COG0152; EC 6.3.2.6): THEIN_RS00355 (WP_013906702.1, 298 aa)
- PurB, Adenylosuccinate lyase (COG0015; EC 4.3.2.2): THEIN_RS09515 (WP_013908461.1, 440 aa)
- PurH, Phosphoribosylaminoimidazolecarboxamide formyltransferase (AICAR transformylase) (COG0138; EC 2.1.2.3): THEIN_RS01825 (WP_013906989.1, 201 aa), THEIN_RS03305 (WP_013907283.1, 431 aa)
- PurA, Adenylosuccinate synthase (COG0104; EC 6.3.4.4): THEIN_RS10150 (WP_013908580.1, 431 aa)
- GuaB, IMP dehydrogenase/GMP reductase (COG0516; EC 1.1.1.205): THEIN_RS00745 (WP_013906780.1, 489 aa)
- GuaA1, GMP synthase, glutamine amidotransferase domain (COG0518; EC 6.3.5.2): THEIN_RS07975 (WP_013908169.1, 515 aa), THEIN_RS11270 (WP_013908791.1, 236 aa)
- GuaA2, GMP synthase, PP-ATPase domain/subunit (COG0519; EC 6.3.5.2): THEIN_RS07975 (WP_013908169.1, 515 aa)
Not found in this genome: PurT (COG0027), PurU (COG0788), PurP (COG1759), PurO (COG3363)
